KBase model GCF_000017225.1: Glyoxylate and dicarboxylate metabolism
Organism: Methanococcus maripaludis C7
3 reactions and 3 genes.
The model file names no subsystems; reactions are grouped by the subsystem or pathway that their identifiers have in BiGG, VMH, KEGG or MetaCyc, so a group may be only a fragment of its pathway.

reaction | equation | compartment | EC | gene rule | PMID
(R,R)-tartrate hydro-lyase (oxaloacetate-forming) | Tartrate -> H2O + Oxaloacetate | cytosol | 4.2.1.32 | MMARC7_RS04045 or MMARC7_RS05855 | -
Formate:NAD+ oxidoreductase | NAD + Formate <-> NADH + CO2 | cytosol | 1.17.1.9, 1.2.1.2 | MMARC7_RS02420 | -
hydroxypyruvate carboxy-lyase (glycolaldehyde-forming) | CO2 + Glycolaldehyde -> H+ + Hydroxypyruvate | cytosol | 4.1.1.40 | - | -

Genes: MMARC7_RS04045, MMARC7_RS05855, MMARC7_RS02420